Glycine biosynthesis in Blastococcus saxobsidens

Class: Amino-acid biosynthesis. Proteins placed by automatic annotation (unreviewed entries).

Sub-pathway: glycine from L-serine
Step 1 of 1: glycine hydroxymethyltransferase (EC 2.1.2.1). Genes: glyA (BKA19_0686, A0A4Q7Y2K0), glyA (BKA19_2576, A0A4Q7Y768)
  (6R)-5,10-methylene-5,6,7,8-tetrahydrofolate + glycine + H2O = (6S)-5,6,7,8-tetrahydrofolate + L-serine [RHEA:15481]
